Organism: Quercus lobata
Source: MapMan bin assignment (PLAZA 5.0)

Genes assigned to this bin (1):
- MEF1 (mitochondrial RNAediting factor 1)

MapMan bin: RNA processing > organelle machinery > RNA modification > C-to-U RNA editing > PPR-type RNA editing factor activities > RNA editing factor (MEF1)
Identifier: 16.11.3.3.4.3
Parent bin: RNA processing > organelle machinery > RNA modification > C-to-U RNA editing > PPR-type RNA editing factor activities
